jasmonoyl-L-isoleucine inactivation

Organism: Cicer arietinum ICC4958
Source: Carietinum_icc4958Cyc enzyme list, placed on PMN pathways by enzyme name (computationally predicted pathway/genome database)

Reactions in order:
1. (+)-7-epi-jasmonoyl-L-isoleucine + NADPH + dioxygen + H+ => (+)-7-epi-12-hydroxyjasmonoyl-L-isoleucine + NADP+ + H2O (EC 1.14.13; RXN-12421)
   enzyme: jasmonoyl-L-amino acid 12-hydroxylase, encoded by Ca_13526, Ca_06794, Ca_07296, Ca_26782, Ca_09001
2. (+)-7-epi-12-hydroxyjasmonoyl-L-isoleucine + a reduced [NADPH-hemoprotein reductase] + dioxygen => (+)-7-epi-12-oxojasmonoyl-L-isoleucine + an oxidized [NADPH-hemoprotein reductase] + 2 H2O (RXN-18479)
   no enzyme is linked to this step in the database
3. (+)-7-epi-12-oxojasmonoyl-L-isoleucine + a reduced [NADPH-hemoprotein reductase] + dioxygen => (+)-7-epi-12-hydroxy-12-oxojasmonoyl-L-isoleucine + H2O + an oxidized [NADPH-hemoprotein reductase] + H+ (RXN-18480)
   no enzyme is linked to this step in the database
4. (+)-7-epi-12-hydroxyjasmonoyl-L-isoleucine + H2O => cis-tuberonic acid + L-isoleucine (EC 3.5.1.127; RXN-18481)
   enzyme: jasmonoyl-L-isoleucine hydrolase, encoded by Ca_19247, Ca_24265, Ca_24270, Ca_00235, Ca_13875, Ca_13876, Ca_13888, Ca_14277, Ca_14294
   follows step 1
5. UDP-α-D-glucose + cis-tuberonic acid => cis-tuberonic acid glucoside + UDP + H+ (EC 2.4.1.-; RXN-18482)
   no enzyme is linked to this step in the database
6. tuberonic acid + 3'-phosphoadenylyl-sulfate => adenosine 3',5'-bisphosphate + a 12-hydroxyjasmonate sulfate + H+ (EC 2.8.2; RXN-10451)
   no enzyme is linked to this step in the database
   follows step 4

Genes (14): Ca_13526, Ca_06794, Ca_07296, Ca_26782, Ca_09001, Ca_19247, Ca_24265, Ca_24270, Ca_00235, Ca_13875, Ca_13876, Ca_13888, Ca_14277, Ca_14294

Identifier: PWY-7859
Pathway class: Metabolite Inactivation
Linked pathways: (+)-7-epi-jasmonoyl-L-isoleucine -> jasmonoyl-amino acid conjugates biosynthesis I
Expected taxonomic range: Viridiplantae
Expected taxonomic range: Viridiplantae
References: PMID 27459369, 17995915, 21576464, 25210037, 24467969, 12637544

Summary (from the reference record of this pathway):
Jasmonates, including the conjugate jasmonoyl-L-isoleucine (JA-ILe), are an important class of compounds, related to jasmonic acid, found in many, if not all, plant species. These compounds may participate in a number of biological processes including resistance to herbivores and some pathogens, senescence, reproductive development, and protection against ozone [PMID 16807821, 17513307, 19025383]. The hormonal action of jasmonate is controlled by the precise balance between its biosynthesis and inactivation. One of the main inactivation pathways is the oxidation of jasmonoyl-L-isoleucine at the C-12 position. Three successive oxidation steps, catalyzed by cytochromes P450 CYP94B3 and CYP94C1, can convert the compound to (+)-7-epi-12-hydroxyjasmonoyl-L-isoleucine (12-OHJA), (+)-7-epi-12-oxojasmonoyl-L-isoleucine and (+)-7-epi-12-hydroxy-12-oxojasmonoyl-L-isoleucine [PMID 22215670, 26164240]. The biological role of 12-OHJA is ambiguous. It has been shown to induce tuber formation in potatoes. It appears not to effect root growth and germination in tomato [PMID 17995915], although it does prompt distinct sets of transcriptional changes in that plant [PMID 17995915]. 12OH-JA-Ile is less effective than JA-Ile in promoting COI1-JAZ interaction, although it still maintains some activity as a receptor ligand [PMID 21576464]. 12COOH-JA-Ile, on the other hand, is completely inactive in promoting COI1-JAZ interaction [PMID 25210037]. A branching point exists at the level of (+)-7-epi-12-hydroxyjasmonoyl-L-isoleucine due to the action of hydrolases encoded by the ILL4 and ILL6 genes, which liberate the isoleucyl group, generating cis-tuberonic acid, which so far appears to be inactive. cis-tuberonic acid is known to be sulfated into a 12-hydroxyjasmonate sulfate (12-OHJA) [PMID 17995915] and glucosylated into cis-tuberonic acid glucoside [PMID 24467969]. No biological activity has been attributed to the sulfated 12-OHJA derivative. Unlike methyl JA, a 12-hydroxyjasmonate sulfate does not inhibit germination or root elongation in tomato seedlings [PMID 17995915]. Its fate is also not clear, but it is not likely to be a hydrolyzable storage form of hydroxyjasmonate because the Arabidopsis genome is not predicted to encode sulfatases [PMID 12637544].
